L-methionine biosynthesis via salvage pathway in Ancylomarina longa

Class: Amino-acid biosynthesis. Proteins placed by automatic annotation (unreviewed entries).

Sub-pathway: S-methyl-5-thio-alpha-D-ribose 1-phosphate from S-methyl-5'-thioadenosine (hydrolase route)
Step 1 of 2: adenosylhomocysteine nucleosidase (EC 3.2.2.9); methylthioadenosine nucleosidase (EC 3.2.2.16). Genes: mtnN (DLK05_00885, A0A434B024)
  S-methyl-5'-thioadenosine + H2O = 5-(methylsulfanyl)-D-ribose + adenine [RHEA:13617]
  5'-deoxyadenosine + H2O = 5-deoxy-D-ribose + adenine [RHEA:29859]
  S-adenosyl-L-homocysteine + H2O = S-(5-deoxy-D-ribos-5-yl)-L-homocysteine + adenine [RHEA:17805]
